Organism: Leersia perrieri. Proteins placed by automatic annotation (unreviewed entries).

Member: glutamate synthase (NADH) (EC 1.4.1.14). Genes: LPERR01G22860 (A0A0D9V471), LPERR05G20950 (A0A0D9WJI6)
  2 L-glutamate + NAD(+) = L-glutamine + 2-oxoglutarate + NADH + H(+) [RHEA:13753]
Other members. Genes: LPERR07G21810 (A0A0D9X2F6)

Pathway: nitrogen metabolism (energy metabolism) in Leersia perrieri.
